Pathway: Acarbose and validamycin biosynthesis - Rothia mucilaginosa
KEGG pathway rmu00525
Organism: Rothia mucilaginosa (Prokaryotes > Bacteria > Actinomycetota > Rothia)
Derived from the reference map by orthology, which does not show that the pathway is active here.
Class: Metabolism > Biosynthesis of other secondary metabolites

Reactions:
  D-Glucose 1-phosphate => dTDP-glucose. dTTP + D-Glucose 1-phosphate <=> Diphosphate + dTDP-glucose (R02328, EC 2.7.7.24). Catalysed by glucose-1-phosphate thymidylyltransferase: RMDY18_15730.
  dTDP-glucose => dTDP-4-oxo-6-deoxy-D-glucose. dTDP-glucose <=> dTDP-4-oxo-6-deoxy-D-glucose + H2O (R06513, EC 4.2.1.46). Catalysed by dTDP-glucose 4,6-dehydratase: RMDY18_15720.
